Organism: Equus caballus

Ligands in cell-cell communication lists:
- THBS1: listed by ConnectomeDB2025; inferred from the human pair; PMID 9478926

Receptor: SCARB2